# RNA processing > pre-mRNA splicing > U2-type-intron-specific major spliceosome > U1 small nuclear ribonucleoprotein particle (snRNP) > accessory protein activities > pre-mRNA-processing protein (PRP40C)

Organism: Helianthus annuus
Source: MapMan bin assignment (PLAZA 5.0)

Genes assigned to this bin (1):
- HanXRQChr17g0540691

Identifier: 16.2.1.1.5.5
Parent bin: RNA processing > pre-mRNA splicing > U2-type-intron-specific major spliceosome > U1 small nuclear ribonucleoprotein particle (snRNP) > accessory protein activities
